One subsystem of AGORA2 Serratia fonticola GS2, a genome-scale metabolic model of Serratia fonticola GS2, version 2.01: 8 reactions and 13 genes.

reaction | equation | compartment | EC | gene rule | PMID
(5-Glutamyl)-peptide:amino-acid 5-glutamyltransferase | L-3-Cyanoalanine + L-glutamate + H+ <-> gamma-Glutamyl-beta-cyanoalanine + H2O | cytosol | 2.3.2.2 | Serratia_fonticola_GS2__.RAST.CDS.1987 | -
(5-Glutamyl)-peptide:amino-acid 5-glutamyltransferase | L-3-Cyanoalanine + L-glutamate + 2 H+ -> gamma-Glutamyl-3-aminopropiononitrile + CO2 + H2O | cytosol | 2.3.2.2 | Serratia_fonticola_GS2__.RAST.CDS.1987 | -
Alanyl Aminopeptidase (Cys-Gly) | L-cysteinylglycine + H2O -> L-cysteine + Glycine | cytosol | 3.4.11.1, 3.4.11.2, 3.4.11.23, 3.4.13.-, 3.4.13.18 | (Serratia_fonticola_GS2__.RAST.CDS.5153 or Serratia_fonticola_GS2__.RAST.CDS.2414) or (Serratia_fonticola_GS2__.RAST.CDS.1292 or Serratia_fonticola_GS2__.RAST.CDS.1811) or Serratia_fonticola_GS2__.RAST.CDS.2762 or Serratia_fonticola_GS2__.RAST.CDS.1879 or Serratia_fonticola_GS2__.RAST.CDS.2559 or Serratia_fonticola_GS2__.RAST.CDS.4944 or Serratia_fonticola_GS2__.RAST.CDS.2559 | -
Gamma-Glutamylcysteine Synthetase | ATP + L-cysteine + L-glutamate -> ADP + gamma-L-Glutamyl-L-cysteine + H+ + phosphate | cytosol | 6.3.2.2 | Serratia_fonticola_GS2__.RAST.CDS.1783 | -
Glutathione Synthetase | ATP + gamma-L-Glutamyl-L-cysteine + Glycine -> ADP + Reduced glutathione + H+ + phosphate | cytosol | 6.3.2.3 | Serratia_fonticola_GS2__.RAST.CDS.5402 | -
Glutathione Peroxidase | 2 Reduced glutathione + Hydrogen peroxide -> Oxidized glutathione + 2 H2O | cytosol | 1.11.1.9 | Serratia_fonticola_GS2__.RAST.CDS.3274 | -
glutathione disulfide reductase | 2 Reduced glutathione + NADP+ <-> Oxidized glutathione + H+ + NADPH | cytosol | 1.8.1.7 | Serratia_fonticola_GS2__.RAST.CDS.879 | -
Gamma-glutamyltransferase | L-cysteinylglycine + L-glutamate -> Reduced glutathione + H2O | cytosol | 2.3.2.2 | Serratia_fonticola_GS2__.RAST.CDS.1987 | -

Genes: Serratia_fonticola_GS2__.RAST.CDS.1987, Serratia_fonticola_GS2__.RAST.CDS.5153, Serratia_fonticola_GS2__.RAST.CDS.2414, Serratia_fonticola_GS2__.RAST.CDS.1292, Serratia_fonticola_GS2__.RAST.CDS.1811, Serratia_fonticola_GS2__.RAST.CDS.2762, Serratia_fonticola_GS2__.RAST.CDS.1879, Serratia_fonticola_GS2__.RAST.CDS.2559, Serratia_fonticola_GS2__.RAST.CDS.4944, Serratia_fonticola_GS2__.RAST.CDS.1783, Serratia_fonticola_GS2__.RAST.CDS.3274, Serratia_fonticola_GS2__.RAST.CDS.879, Serratia_fonticola_GS2__.RAST.CDS.5402

Subsystem: Glutathione metabolism